UDP-alpha-D-xylose biosynthesis in Synchytrium endobioticum

Class: Nucleotide-sugar biosynthesis. Proteins placed by automatic annotation (unreviewed entries).

Sub-pathway: UDP-alpha-D-xylose from UDP-alpha-D-glucuronate
Step 1 of 1: UDP-glucuronate decarboxylase (EC 4.1.1.35). Genes: SeMB42_g07375 (A0A507C996)
  UDP-alpha-D-glucuronate + H(+) = UDP-alpha-D-xylose + CO2 [RHEA:23916]
